A KEGG organism pathway
Organism: Nitrosarchaeum sp. AC2 (Prokaryotes > Archaea > Nitrososphaerota > Nitrosarchaeum)
Projected from a reference pathway through KEGG orthologs, so not all of it need apply to this organism.

[Genes]
  DSQ20_08810: single-stranded DNA exonuclease RecJ [K07462; EC 3.1.-.-]
  DSQ20_08760: DNA adenine methylase [K06223; EC 2.1.1.72]
  pcn (DSQ20_09960): proliferating cell nuclear antigen (pcna) [K04802]
  DSQ20_06540: ATP-dependent DNA ligase [K10747; EC 6.5.1.1, 6.5.1.6, 6.5.1.7]

The pathway described above: Mismatch repair - Nitrosarchaeum sp. AC2
KEGG pathway nic03430
Class: Genetic Information Processing > Replication and repair
